# Protein modification > glycosylation > O-linked glycosylation > hydroxyproline O-linked glycosylation

Organism: Oryza alta
Source: MapMan bin assignment (PLAZA 5.0)

Protein modification > glycosylation > O-linked glycosylation > hydroxyproline O-linked glycosylation > hydroxyproline-O-arabinosyltransferase (HPAT) (6):
- GWHGAZTO083491
- GWHGAZTO054405
- GWHGAZTO037193
- GWHGAZTO086051
- GWHGAZTO040156
- GWHGAZTO034583

Protein modification > glycosylation > O-linked glycosylation > hydroxyproline O-linked glycosylation > hydroxyproline-O-galactosyltransferase (HPGT) (4):
- GWHGAZTO037163
- GWHGAZTO048350
- GWHGAZTO086031
- GWHGAZTO094924

Protein modification > glycosylation > O-linked glycosylation > hydroxyproline O-linked glycosylation > arabinosyltransferase (XEG113) (1):
GWHGAZTO025235

Protein modification > glycosylation > O-linked glycosylation > hydroxyproline O-linked glycosylation > arabinosyltransferase (RRA) (2):
GWHGAZTO044798 GWHGAZTO092322

Protein modification > glycosylation > O-linked glycosylation > hydroxyproline O-linked glycosylation > hydroxyproline-O-galactosyltransferase (GALT) (12):
GWHGAZTO067695 GWHGAZTO026096 GWHGAZTO077065 GWHGAZTO015880 GWHGAZTO027198 GWHGAZTO076034 GWHGAZTO027200 GWHGAZTO093460 GWHGAZTO042419 GWHGAZTO046600 GWHGAZTO077061 GWHGAZTO090082

Identifier: 18.1.2.1
Parent bin: Protein modification > glycosylation > O-linked glycosylation
Child terms with annotated genes: Protein modification > glycosylation > O-linked glycosylation > hydroxyproline O-linked glycosylation > hydroxyproline-O-arabinosyltransferase (HPAT) (6); Protein modification > glycosylation > O-linked glycosylation > hydroxyproline O-linked glycosylation > hydroxyproline-O-galactosyltransferase (HPGT) (4); Protein modification > glycosylation > O-linked glycosylation > hydroxyproline O-linked glycosylation > arabinosyltransferase (XEG113) (1); Protein modification > glycosylation > O-linked glycosylation > hydroxyproline O-linked glycosylation > arabinosyltransferase (RRA) (2); Protein modification > glycosylation > O-linked glycosylation > hydroxyproline O-linked glycosylation > hydroxyproline-O-galactosyltransferase (GALT) (12)
